# Mycolic acid biosynthesis - Gardnerella vaginalis HMP9231
KEGG pathway gvh00074
Organism: Gardnerella vaginalis HMP9231 (Prokaryotes > Bacteria > Actinomycetota > Gardnerella)
Projected from a reference pathway through KEGG orthologs, so not all of it need apply to this organism.
Class: Metabolism > Lipid metabolism

Reactions:
  Acetyl-CoA => Malonyl-CoA. ATP + Acetyl-CoA + HCO3- <=> ADP + Orthophosphate + Malonyl-CoA (R00742, EC 6.4.1.2). Catalysed by acetyl-CoA/propionyl-CoA/long-chain acyl-CoA carboxylase, biotin carboxylase, biotin carboxyl carrier protein: HMPREF9231_0303.
  Malonyl-CoA + Acyl-carrier protein => Malonyl-[acyl-carrier protein]. Malonyl-CoA + Acyl-carrier protein <=> CoA + Malonyl-[acyl-carrier protein] (R01626, EC 2.3.1.-). Catalysed by fatty acid synthase, bacteria type: HMPREF9231_0305.
  Very-long-chain acyl-CoA => Very-long-chain alpha-carboxyacyl-CoA. ATP + Very-long-chain acyl-CoA + HCO3- <=> ADP + Orthophosphate + Very-long-chain alpha-carboxyacyl-CoA (R13256, EC 6.4.1.-). Catalysed by acetyl-CoA/propionyl-CoA/long-chain acyl-CoA carboxylase, biotin carboxylase, biotin carboxyl carrier protein: HMPREF9231_0303.
  Apo-[acyl-carrier protein] => Acyl-carrier protein. CoA + Apo-[acyl-carrier protein] <=> Adenosine 3',5'-bisphosphate + Acyl-carrier protein (R01625, EC 2.7.8.7). Catalysed by holo-[acyl-carrier protein] synthase: HMPREF9231_0309.
